NAD biosynthesis in Planktothrix agardhii No.976

Genome GCF_904830935.1 (Cyanobacteriota); 6 of 9 orthologous groups present.

- NadB, Aspartate oxidase (COG0029; EC 1.4.3.16): NMG88_RS05705 (WP_254035200.1, 570 aa)
- NadA, Quinolinate synthase (COG0379; EC 2.5.1.72): NMG88_RS08145 (WP_027248981.1, 331 aa)
- NadC, Nicotinate-nucleotide pyrophosphorylase (COG0157; EC 2.4.2.19): NMG88_RS16590 (WP_254035634.1, 283 aa)
- NadD, Nicotinate mononucleotide adenylyltransferase (COG1057; EC 2.7.7.18): NMG88_RS12610 (WP_042154924.1, 187 aa)
- NadE, NAD+ synthase (COG0171; EC 6.3.1.5): NMG88_RS05990 (WP_042152668.1, 564 aa)
- PncC, Nicotinamide mononucleotide deamidase (COG1546; EC 3.5.1.42): NMG88_RS00780 (WP_254035011.1, 418 aa)
Not found in this genome: PncB (COG1488), NadR (COG1056), NadR3 (COG3172)
